Organism: Anthoceros agrestis
Source: MapMan bin assignment (PLAZA 5.0)

Genes assigned to this bin (1):
- AagrBONN_evm.TU.Sc2ySwM_362.1624

MapMan bin: Protein modification > targeting peptide maturation > endomembrane system > SPC endoplasmic signal peptidase complex > component SPCs3
Identifier: 18.11.1.1.4
Parent bin: Protein modification > targeting peptide maturation > endomembrane system > SPC endoplasmic signal peptidase complex
